Folate biosynthesis in Azospirillum sp. (strain B510)
Subsystem of Path2Models BMID000000141820, a genome-scale metabolic model of Azospirillum sp. (strain B510). It holds 26 reactions and 30 genes.
The model assigns no subsystems; reactions are grouped by the KEGG pathway of their KEGG reaction, so a group may be only a fragment of its pathway. Arrows are two-way because the pipeline did not curate directions.

- H(+) + NADH(2-) + folate ⇌ dihydrofolate(2-) + NAD(+) in the intracellular. dihydrofolate:NAD+ oxidoreductase (EC 1.5.1.3), encoded by AZL_000160.
- H(+) + NADH(2-) + dihydrofolate(2-) ⇌ (6S)-5,6,7,8-tetrahydrofolate + NAD(+) in the intracellular. 5,6,7,8-tetrahydrofolate:NAD+ oxidoreductase (EC 1.5.1.3), encoded by AZL_000160.
- 2 H(+) + 2 NADH(2-) + folate ⇌ (6S)-5,6,7,8-tetrahydrofolate + 2 NAD(+) in the intracellular. 5,6,7,8-tetrahydrofolate:NAD+ oxidoreductase (EC 1.5.1.3), encoded by AZL_000160.
- H(+) + dihydrofolate(2-) + NADPH ⇌ NADP(+) + (6S)-5,6,7,8-tetrahydrofolate in the intracellular. 5,6,7,8-tetrahydrofolate:NADP+ oxidoreductase (EC 1.5.1.3), encoded by AZL_000160 or MetaCyc_GBYD_16_MONOMER.
- H(+) + NADPH + folate ⇌ dihydrofolate(2-) + NADP(+) in the intracellular. dihydrofolate:NADP+ oxidoreductase (EC 1.5.1.3), encoded by AZL_000160.
- H(+) + dihydrofolate(2-) + ADP + phosphate ⇌ ATP + L-glutamate + 7,8-dihydropteroate in the intracellular. 7,8-dihydropteroate:L-glutamate ligase (ADP-forming) (EC 6.3.2.12, 6.3.2.17), encoded by AZL_027050 or MetaCyc_GBYD_2755_MONOMER.
- 2-Amino-4-hydroxy-6-hydroxymethyl-7,8-dihydropteridine diphosphate + 4-aminobenzoate ⇌ diphosphate(3-) + 7,8-dihydropteroate in the intracellular. 2-amino-4-hydroxy-6-hydroxymethyl-7,8-dihydropteridine-diphosphate:4-aminobenzoate 2-amino-4-hydroxydihydropteridine-6-methenyltransferase (EC 2.5.1.15), encoded by AZL_e01240 or MetaCyc_GBYD_5937_MONOMER.
- H2O + 7,8-dihydropteroate ⇌ 4-aminobenzoate + 2-amino-6-(hydroxymethyl)-7,8-dihydropteridin-4-ol in the intracellular. 2-amino-4-hydroxy-6-hydroxymethyl-7,8-dihydropteridine:4-aminobenzoate 2-amino-4-hydroxydihydropteridine-6-methenyltransferase (EC 2.5.1.15), encoded by AZL_e01240.
- H(+) + 2-Amino-4-hydroxy-6-hydroxymethyl-7,8-dihydropteridine diphosphate + AMP ⇌ ATP + 2-amino-6-(hydroxymethyl)-7,8-dihydropteridin-4-ol in the intracellular. ATP:2-amino-4-hydroxy-6-hydroxymethyl-7,8-dihydropteridine 6'-pyrophosphotransferase (EC 2.7.6.3), encoded by AZL_a04360 or MetaCyc_GBYD_3391_MONOMER.
- 7,8-dihydroneopterin ⇌ glycolaldehyde + 2-amino-6-(hydroxymethyl)-7,8-dihydropteridin-4-ol in the intracellular. 2-amino-4-hydroxy-6-(D-erythro-1,2,3-trihydroxypropyl)-7,8-dihydropteridine glycolaldehyde-lyase (EC 4.1.2.25), encoded by AZL_a04350 or AZL_a09600 or AZL_d02340 or MetaCyc_GBYD_5516_MONOMER or MetaCyc_GBYD_4931_MONOMER or MetaCyc_GBYD_3930_MONOMER.
- H(+) + pyruvate + 4-aminobenzoate ⇌ 4-amino-4-deoxychorismate(1-) in the intracellular. 4-amino-4-deoxychorismate pyruvate-lyase (EC 4.1.3.38), encoded by MetaCyc_GBYD_1697_MONOMER.
- chorismate(2-) + L-glutamine zwitterion ⇌ 4-amino-4-deoxychorismate(1-) + L-glutamate in the intracellular. chorismate:L-glutamine aminotransferase (EC 2.6.1.85), encoded by AZL_c04970 or MetaCyc_GBYD_4976_MONOMER or MetaCyc_GBYD_791_MONOMER or MetaCyc_GBYD_2489_MONOMER or MetaCyc_GBYD_5246_MONOMER.
- Tetrahydrofolyl-[Glu](n) + ATP + L-glutamate ⇌ Tetrahydrofolyl-[Glu](n) + ADP + phosphate in the intracellular. Tetrahydrofolyl-[Glu](n):L-glutamate gamma-ligase (ADP-forming) (EC 6.3.2.17), encoded by AZL_027050.
- ATP + (6S)-5,6,7,8-tetrahydrofolate + L-glutamate ⇌ a tetrahydrofolate-glutamate + ADP + phosphate in the intracellular. Tetrahydrofolate:L-glutamate gamma-ligase (ADP-forming) (EC 6.3.2.17), encoded by AZL_027050.
- H2O + GTP ⇌ diphosphate(3-) + cyclic pyranopterin monophosphate hydrate in the intracellular. GTP 8,9-lyase (cyclic pyranopterin monophosphate-forming) (EC 4.1.99.18), encoded by AZL_007210 or AZL_016040.
- cyclic pyranopterin monophosphate hydrate + 2 a sulfur acceptor ⇌ Molybdopterin in the intracellular. R09395, encoded by AZL_015430 or AZL_015440 or AZL_b04700.
- H2O + 7,8-dihydroneopterin 3'-triphosphate(4-) ⇌ H(+) + diphosphate(3-) + 7,8-dihydroneopterin 3'-phosphate(2-) in the intracellular. R04638 (EC 3.6.1.-, 3.6.1.n4), no gene assigned.
- phosphate + 7,8-dihydroneopterin ⇌ 7,8-dihydroneopterin 3'-phosphate(2-) + H2O in the intracellular. R04621 (EC 3.6.1.-), no gene assigned.
- 2 H(+) + 2 NADPH + folate ⇌ 2 NADP(+) + (6S)-5,6,7,8-tetrahydrofolate in the intracellular. 5,6,7,8-tetrahydrofolate:NADP+ oxidoreductase (EC 1.5.1.3), encoded by AZL_000160.
- 3 H(+) + 7-cyano-7-deazaguanine + 2 NADPH ⇌ 7-ammoniomethyl-7-deazaguanine + 2 NADP(+) in the intracellular. 7-aminomethyl-7-carbaguanine:NADP+ oxidoreductase (EC 1.7.1.13), encoded by AZL_020990 or MetaCyc_GBYD_2132_MONOMER.
- H(+) + H2O + 7,8-dihydroneopterin 3'-triphosphate(4-) ⇌ 2,5-Diamino-6-(5'-triphosphoryl-3',4'-trihydroxy-2'-oxopentyl)- amino-4-oxopyrimidine in the intracellular. 2-Amino-4-hydroxy-6-(erythro-1,2,3-trihydroxypropyl) dihydropteridine triphosphate hydrolase (EC 3.5.4.16), encoded by AZL_028440.
- H(+) + triaminopyrimidine triphosphate ⇌ 2,5-Diamino-6-(5'-triphosphoryl-3',4'-trihydroxy-2'-oxopentyl)- amino-4-oxopyrimidine in the intracellular. 2,5-Diaminopyrimidine nucleoside triphosphate mutase (EC 3.5.4.16), encoded by AZL_028440.
- H(+) + H2O + GTP ⇌ Formamidopyrimidine nucleoside triphosphate in the intracellular. GTP 8,9-hydrolase (EC 3.5.4.16), encoded by AZL_028440.
- H2O + Formamidopyrimidine nucleoside triphosphate ⇌ 2 H(+) + formate + triaminopyrimidine triphosphate in the intracellular. formamidopyrimidine nucleoside triphosphate amidohydrolase (EC 3.5.4.16), encoded by AZL_028440.
- 3 H2O + 7,8-dihydroneopterin 3'-triphosphate(4-) ⇌ 2 H(+) + 3 phosphate + 7,8-dihydroneopterin in the intracellular. 2-Amino-4-hydroxy-6-(erythro-1,2,3-trihydroxypropyl) dihydropteridine triphosphate phosphohydrolase (alkaline optimum) (EC 3.1.3.1), encoded by AZL_c03470.
- H(+) + H2O + 7-cyano-7-deazaguanine + ADP + phosphate ⇌ NH4(+) + ATP + 7-carboxy-7-deazaguanine in the intracellular. 7-carboxy-7-carbaguanine:ammonia ligase (ADP-forming) (EC 6.3.4.20), encoded by AZL_006140.

Genes: AZL_000160, MetaCyc_GBYD_16_MONOMER, AZL_c04970, MetaCyc_GBYD_4976_MONOMER, MetaCyc_GBYD_791_MONOMER, MetaCyc_GBYD_2489_MONOMER, MetaCyc_GBYD_5246_MONOMER, AZL_027050, MetaCyc_GBYD_2755_MONOMER, AZL_e01240, MetaCyc_GBYD_5937_MONOMER, AZL_a04360, MetaCyc_GBYD_3391_MONOMER, AZL_a04350, AZL_a09600, AZL_d02340, MetaCyc_GBYD_5516_MONOMER, MetaCyc_GBYD_4931_MONOMER, MetaCyc_GBYD_3930_MONOMER, AZL_028440, AZL_c03470, AZL_007210, AZL_016040, AZL_015430, AZL_015440, AZL_b04700, AZL_006140, AZL_020990, MetaCyc_GBYD_2132_MONOMER, MetaCyc_GBYD_1697_MONOMER